Organism: Oryza sativa Kitaake
Source: MapMan bin assignment (PLAZA 5.0)

Genes assigned to this bin (3):
- OsKitaake03g015600
- OsKitaake05g012200
- OsKitaake06g202300

MapMan bin: Solute transport > carrier-mediated transport > DMT superfamily > NST-TPT group > nucleotide sugar transporter (UTR1/5)
Identifier: 24.2.1.1.5
Parent bin: Solute transport > carrier-mediated transport > DMT superfamily > NST-TPT group
